Protoporphyrin-IX biosynthesis in Rickettsia felis str. Pedreira

Class: Porphyrin-containing compound metabolism. Proteins placed by automatic annotation (unreviewed entries).

Sub-pathway: 5-aminolevulinate from glycine
Step 1 of 1: 5-aminolevulinate synthase (EC 2.3.1.37). Genes: hemA (RFEPED_1022, A0A0F3MT83)
  succinyl-CoA + glycine + H(+) = 5-aminolevulinate + CO2 + CoA [RHEA:12921]

Sub-pathway: coproporphyrinogen-III from 5-aminolevulinate
Step 1 of 4: porphobilinogen synthase (EC 4.2.1.24). Genes: hemB (RFEPED_1609, A0A0F3MTV8)
  2 5-aminolevulinate = porphobilinogen + 2 H2O + H(+) [RHEA:24064]
Step 2 of 4: hydroxymethylbilane synthase (EC 2.5.1.61). Genes: hemC (RFEPED_1654, A0A0F3MU29)
  4 porphobilinogen + H2O = hydroxymethylbilane + 4 NH4(+) [RHEA:13185]
Step 4 of 4: uroporphyrinogen decarboxylase (EC 4.1.1.37). Genes: hemE (RFEPED_0942, A0A0F3MS55)
  uroporphyrinogen III + 4 H(+) = coproporphyrinogen III + 4 CO2 [RHEA:19865]

Sub-pathway: protoporphyrinogen-IX from coproporphyrinogen-III (O2 route)
Step 1 of 1: coproporphyrinogen oxidase (EC 1.3.3.3). Genes: hemF (RFEPED_0947, A0A0F3MS60)
  coproporphyrinogen III + O2 + 2 H(+) = protoporphyrinogen IX + 2 CO2 + 2 H2O [RHEA:18257]

Sub-pathway: protoporphyrin-IX from protoporphyrinogen-IX
Step 1 of 1. Genes: RFEPED_0944 (A0A0F3MT09)
  protoporphyrinogen IX + 3 A = protoporphyrin IX + 3 AH2 [RHEA:62000]
